L-histidine degradation into L-glutamate in Agrobacterium tumefaciens

Class: Amino-acid degradation. Proteins placed by automatic annotation (unreviewed entries).

Sub-pathway: N-formimidoyl-L-glutamate from L-histidine
Step 1 of 3: histidine ammonia-lyase (EC 4.3.1.3). Genes: hutH (RU07_03970, A0A0D0KXK4)
  L-histidine = trans-urocanate + NH4(+) [RHEA:21232]
Step 2 of 3: urocanate hydratase (EC 4.2.1.49). Genes: hutU (RU07_03960, A0A0D0L1J1)
  4-imidazolone-5-propanoate = trans-urocanate + H2O [RHEA:13101]
Step 3 of 3: imidazolonepropionase (EC 3.5.2.7). Genes: hutI (RU07_03975, A0A0D0L515)
  4-imidazolone-5-propanoate + H2O = N-formimidoyl-L-glutamate [RHEA:23660]
